MapMan bin: Protein modification > phosphorylation > protein tyrosine phosphatase (PTP) superfamily > atypical PTP phosphatase (PFA-DSP)
Species: Lonicera japonica
Database: MapMan bin assignment (PLAZA 5.0)
Identifier: 18.4.24.4
Parent bin: Protein modification > phosphorylation > protein tyrosine phosphatase (PTP) superfamily

Genes assigned to this bin (3):
- Lj1C782G8
- Lj2C263G3
- Lju4319C0G4
